One subsystem of AGORA2 Lactobacillus fermentum F 6, a genome-scale metabolic model of Lactobacillus fermentum F 6, version 2.01: 6 reactions.
Reactions are grouped by the subsystem they have in other AGORA2 strains.

reaction | equation | compartment | EC | gene rule | PMID
Ferrochelatase, Cytosol | Fe2+ + Protoporphyrin → 2 H+ + Protoheme | cytoplasm | - | - | -
glutamate-1-semialdehyde aminotransferase | L-Glutamate 1-semialdehyde ⇌ 5-Amino-4-oxopentanoate | cytoplasm | 5.4.3.8 | - | -
Porphobilinogen Synthase | 2 5-Amino-4-oxopentanoate → 2 H2O + H+ + Porphobilinogen | cytoplasm | 4.2.1.24 | - | -
Hydroxymethylbilane Synthase | H2O + 4 Porphobilinogen → Hydroxymethylbilane + 4 Ammonium | cytoplasm | 2.5.1.61, 4.3.1.8 | - | -
Uroporphyrinogen-Iii Synthase | Hydroxymethylbilane → H2O + Uroporphyrinogen III | cytoplasm | 4.2.1.75 | - | -
Uroporphyrinogen Decarboxylase (Uroporphyrinogen Iii) | 4 H+ + Uroporphyrinogen III → 4 CO2 + Coproporphyrinogen III | cytoplasm | 4.1.1.37 | - | -

Subsystem: Heme synthesis